Inositol phosphate metabolism - Glutamicibacter arilaitensis
KEGG pathway aai00562
Organism: Glutamicibacter arilaitensis (Prokaryotes > Bacteria > Actinomycetota > Glutamicibacter)
Genes are placed on KEGG's reference pathway by orthology. The organism may not use every step.
Class: Metabolism > Carbohydrate metabolism

Reactions
  1D-myo-Inositol 3-phosphate => myo-Inositol. 1D-myo-Inositol 3-phosphate + H2O <=> myo-Inositol + Orthophosphate (R01187, EC 3.1.3.25). Catalysed by myo-inositol-1(or 4)-monophosphatase: suhB (AARI_05840), suhB (AARI_08630).
  Inositol 1-phosphate => myo-Inositol. Inositol 1-phosphate + H2O <=> myo-Inositol + Orthophosphate (R01185, EC 3.1.3.25). Catalysed by myo-inositol-1(or 4)-monophosphatase: suhB.
  3-Oxopropanoate => Acetyl-CoA. 3-Oxopropanoate + CoA + NAD+ <=> Acetyl-CoA + CO2 + NADH + H+ (R00705, EC 1.2.1.18, 1.2.1.27). Catalysed by malonate-semialdehyde dehydrogenase (acetylating) / methylmalonate-semialdehyde dehydrogenase: msmA (AARI_25940).
  3-Oxopropanoate => Acetyl-CoA. 3-Oxopropanoate + CoA + NADP+ <=> Acetyl-CoA + CO2 + NADPH + H+ (R00706, EC 1.2.1.18). Catalysed by malonate-semialdehyde dehydrogenase (acetylating) / methylmalonate-semialdehyde dehydrogenase: msmA.
  Glycerone phosphate => D-Glyceraldehyde 3-phosphate. D-Glyceraldehyde 3-phosphate <=> Glycerone phosphate (R01015, EC 5.3.1.1). Catalysed by triosephosphate isomerase (TIM): tpiA (AARI_19010).
  myo-Inositol 4-phosphate => myo-Inositol. myo-Inositol 4-phosphate + H2O <=> myo-Inositol + Orthophosphate (R01186, EC 3.1.3.25). Catalysed by myo-inositol-1(or 4)-monophosphatase: suhB.
  D-Glucose 6-phosphate <=> 1D-myo-Inositol 3-phosphate (R07324, EC 5.5.1.4). Catalysed by myo-inositol-1-phosphate synthase: AARI_34210.
